Nitrate reduction (assimilation) in Halomonas lysinitropha

Class: Nitrogen metabolism. Proteins placed by automatic annotation (unreviewed entries).

Other members. Genes: nasD_1 (HALO32_02284, A0A5K1I7S1)
